MapMan bin: Carbohydrate metabolism > nucleotide sugar biosynthesis > UDP-N-acetylglucosamine biosynthesis > salvage biosynthesis
Species: Lactuca sativa
Database: MapMan bin assignment (PLAZA 5.0)
Identifier: 3.13.9.2
Parent bin: Carbohydrate metabolism > nucleotide sugar biosynthesis > UDP-N-acetylglucosamine biosynthesis
Child terms with annotated genes: Carbohydrate metabolism > nucleotide sugar biosynthesis > UDP-N-acetylglucosamine biosynthesis > salvage biosynthesis > N-acetylglucosamine kinase (3)

Carbohydrate metabolism > nucleotide sugar biosynthesis > UDP-N-acetylglucosamine biosynthesis > salvage biosynthesis > N-acetylglucosamine kinase (3):
Lsat_1_v5_gn_2_30700, Lsat_1_v5_gn_1_91760, Lsat_1_v5_gn_1_77721
